AMP biosynthesis via de novo pathway in Lactococcus hircilactis

Class: Purine metabolism. Proteins placed by automatic annotation (unreviewed entries).

Sub-pathway: AMP from IMP
Step 1 of 2: adenylosuccinate synthase (EC 6.3.4.4). Genes: purA (GHI93_01415, A0A7X1Z6S6)
  IMP + L-aspartate + GTP = N(6)-(1,2-dicarboxyethyl)-AMP + GDP + phosphate + 2 H(+) [RHEA:15753]
Step 2 of 2: adenylosuccinate lyase (EC 4.3.2.2). Genes: purB (GHI93_08835, A0A7X1Z8Y1)
  N(6)-(1,2-dicarboxyethyl)-AMP = fumarate + AMP [RHEA:16853]
  (2S)-2-[5-amino-1-(5-phospho-beta-D-ribosyl)imidazole-4-carboxamido]succinate = 5-amino-1-(5-phospho-beta-D-ribosyl)imidazole-4-carboxamide + fumarate [RHEA:23920]
